EMBL GEMs Shewanella frigidimarina NCIMB 400: Inorganic Ion Transport and Metabolism
Organism: Shewanella frigidimarina NCIMB 400
39 reactions and 31 genes.
The model file names no subsystems; reactions are grouped by the subsystem or pathway that their identifiers have in BiGG, VMH, KEGG or MetaCyc, so a group may be only a fragment of its pathway.

1. Arsenate reductase, EC 1.20.4.1
   Arsenate + 2 Reduced glutathione -> Arsenite + Oxidized glutathione + H2O  (cytosol)
   Genes: arsC [WP_041412910_1]

2. Calcium / sodium antiporter (1:1)
   Calcium [cytosol] + Sodium [periplasm] <-> Sodium [cytosol] + Calcium [periplasm]
   Genes: SFRI_RS01870 [WP_011635850_1] or SFRI_RS17385 [WP_011638808_1]

3. Chloride transport out via proton antiport (2:1) (periplasm)
   H+ [cytosol] + 2 Chloride [periplasm] -> 2 Chloride [cytosol] + H+ [periplasm]
   Genes: SFRI_RS15390 [WP_011638426_1]

4. Cyanide sulfurtransferase (periplasmic), EC 2.8.1.1
   Hydrogen cyanide + Thiosulfate -> H+ + Sulfite + Thiocyanate  (periplasm)
   Genes: SFRI_RS13855 [WP_011638140_1]

5. Iron (III) transport via ABC system (periplasm to cytoplasm), EC 3.6.3.30
   ATP [cytosol] + H2O [cytosol] + Fe3+ [periplasm] -> ADP [cytosol] + Fe3+ [cytosol] + H+ [cytosol] + Phosphate [cytosol]
   Genes: SFRI_RS03255 [WP_011636123_1] and SFRI_RS03260 [WP_011636124_1] and SFRI_RS03265 [WP_011636125_1]

6. Fe-enterobactin transport via ABC system (periplasm), EC 3.6.3.34
   ATP [cytosol] + H2O [cytosol] + Fe-enterobactin [periplasm] -> ADP [cytosol] + Fe-enterobactin [cytosol] + H+ [cytosol] + Phosphate [cytosol]

7. Fe-enterobactin reduction (Fe(III)-unloading)
   2 Fe-enterobactin + Reduced FMN -> 2 Enterochelin + 2 Fe2+ + FMN + 2 H+  (cytosol)

8. Iron (Fe+2) transport out via proton antiport (periplasm)
   Fe2+ [cytosol] + H+ [periplasm] -> H+ [cytosol] + Fe2+ [periplasm]
   Genes: fieF [WP_011635804_1]

9. Iron (II) transport via ABC system (periplasm)
   ATP [cytosol] + H2O [cytosol] + Fe2+ [periplasm] -> ADP [cytosol] + Fe2+ [cytosol] + H+ [cytosol] + Phosphate [cytosol]
   Genes: SFRI_RS09465 [WP_011637306_1] or feoB [WP_011638066_1]

10. Fe-enterobactin reduction (Fe(III)-unloading)
   2 Fe-enterobactin + Reduced riboflavin -> 2 Enterochelin + 2 Fe2+ + 2 H+ + Riboflavin  (cytosol)

11. Enterochelin transport (secretion periplasm)
   Enterochelin [periplasm] + H+ [periplasm] -> H+ [cytosol] + Enterochelin [extracellular space]
   Genes: tolC [WP_011638771_1]

12. Mercury (Hg+2) transport out via proton antiport (periplasm)
   Hg2+ [cytosol] + H+ [periplasm] -> H+ [cytosol] + Hg2+ [periplasm]
   Genes: fieF [WP_011635804_1]

13. Magnesium (+2) transport in via diffusion
   Magnesium [periplasm] -> Magnesium [cytosol]
   Genes: corA [WP_011637944_1]

14. Magnesium (Mg+2) ABC transporter (ubtake, periplasm), EC 3.6.3.2
   ATP [cytosol] + H2O [cytosol] + Magnesium [periplasm] -> ADP [cytosol] + H+ [cytosol] + Magnesium [cytosol] + Phosphate [cytosol]
   Genes: SFRI_RS11800 [WP_011637746_1] or mgtE [WP_011638819_1]

15. Molybdate transport via ABC system (periplasm), EC 3.6.3.29
   ATP [cytosol] + H2O [cytosol] + Molybdate [periplasm] -> ADP [cytosol] + H+ [cytosol] + Molybdate [cytosol] + Phosphate [cytosol]

16. Nitrious oxide transport (diffusion)
   Nitrous oxide [periplasm] <-> Nitrous oxide [cytosol]
   Genes: none (spontaneous)

17. Sodium proton antiporter (H:NA is 1.5) (periplasm)
   2 Sodium [cytosol] + 3 H+ [periplasm] -> 3 H+ [cytosol] + 2 Sodium [periplasm]
   Genes: nhaB [WP_011637208_1]

18. Sodium proton antiporter (H:NA is 2) (periplasm)
   Sodium [cytosol] + 2 H+ [periplasm] -> 2 H+ [cytosol] + Sodium [periplasm]
   Genes: nhaA [WP_011638389_1]

19. Sodium transport out via proton antiport (cytoplasm to periplasm)
   Sodium [cytosol] + H+ [periplasm] -> H+ [cytosol] + Sodium [periplasm]
   Genes: SFRI_RS09565 [WP_011637325_1] or SFRI_RS08400 [WP_049763580_1]

20. Ammonia reversible transport (periplasm)
   Ammonium [periplasm] <-> Ammonium [cytosol]
   Genes: none (spontaneous)

21. NO transport (diffusion)
   Nitric oxide [periplasm] <-> Nitric oxide [cytosol]
   Genes: none (spontaneous)

22. O2 transport via diffusion (periplasm)
   O2 [periplasm] <-> O2 [cytosol]
   Genes: none (spontaneous)

23. Phosphate transport via ABC system (uptake, periplasm), EC 3.6.3.27
   ATP [cytosol] + H2O [cytosol] + Phosphate [periplasm] -> ADP [cytosol] + H+ [cytosol] + 2 Phosphate [cytosol]
   Genes: SFRI_RS06970 [WP_011636831_1] and pstA [WP_011636832_1] and pstB [WP_011636833_1] and SFRI_RS14315 [WP_011638215_1]

24. Salmochelin S4 Fe III transport via ABC system periplasm
   ATP [cytosol] + H2O [cytosol] + Salmochelin-S4-Fe-III [periplasm] -> ADP [cytosol] + H+ [cytosol] + Phosphate [cytosol] + Salmochelin-S4-Fe-III [cytosol]

25. Salmochelin S4 Fe III reduction Fe III unloading
   Reduced riboflavin + 2 Salmochelin-S4-Fe-III -> 2 Fe2+ + 2 H+ + Riboflavin + 2 Salmochelin-S4  (cytosol)

26. Salmochelin S4 transport secretion periplasm
   H+ [periplasm] + Salmochelin-S4 [periplasm] -> H+ [cytosol] + Salmochelin-S4 [extracellular space]

27. Sulfate transport in via proton symport (periplasm to cytoplasm)
   H+ [periplasm] + Sulfate [periplasm] -> H+ [cytosol] + Sulfate [cytosol]
   Genes: dauA [WP_011639089_1]

28. Cadmium (Cd+2) transport out via proton antiport (periplasm)
   Cadmium [cytosol] + H+ [periplasm] -> H+ [cytosol] + Cadmium [periplasm]
   Genes: fieF [WP_011635804_1] or SFRI_RS12930 [WP_011637969_1] or SFRI_RS17885 [WP_011638899_1]

29. Cadmium (+2) transport in via permease (no H+)
   Cadmium [periplasm] -> Cadmium [cytosol]

30. Cobalt (Co+2) transport out via proton antiport (periplasm)
   Co2+ [cytosol] + H+ [periplasm] -> H+ [cytosol] + Co2+ [periplasm]
   Genes: fieF [WP_011635804_1] or SFRI_RS12930 [WP_011637969_1] or SFRI_RS17885 [WP_011638899_1]

31. Cobalt transport in via permease (no H+)
   Co2+ [periplasm] -> Co2+ [cytosol]
   Genes: corA [WP_011637944_1]

32. Potassium transport in via proton symport (periplasm)
   H+ [periplasm] + Potassium [periplasm] -> H+ [cytosol] + Potassium [cytosol]
   Genes: trkA [WP_011635513_1] or (SFRI_RS00080 [WP_011635508_1] and trkA [WP_011635513_1]) or (trkA [WP_011635513_1] and SFRI_RS13245 [WP_011638033_1]) or (SFRI_RS00080 [WP_011635508_1] and trkA [WP_011635513_1] and SFRI_RS13245 [WP_011638033_1])

33. Potassium transport out via proton antiport (periplasm)
   Potassium [cytosol] + H+ [periplasm] -> H+ [cytosol] + Potassium [periplasm]
   Genes: SFRI_RS06650 [WP_011636767_1] or SFRI_RS11585 [WP_011637703_1] or SFRI_RS08400 [WP_049763580_1]

34. Manganese (Mn+2) transport out via proton antiport (periplasm)
   Mn2+ [cytosol] + H+ [periplasm] -> H+ [cytosol] + Mn2+ [periplasm]
   Genes: fieF [WP_011635804_1] or SFRI_RS12930 [WP_011637969_1] or SFRI_RS17885 [WP_011638899_1]

35. Manganese transport in via permease (no H+)
   Mn2+ [periplasm] -> Mn2+ [cytosol]

36. Nickle (Ni+2) transport out via proton antiport (periplasm)
   Nickel [cytosol] + H+ [periplasm] -> H+ [cytosol] + Nickel [periplasm]
   Genes: fieF [WP_011635804_1] or SFRI_RS12930 [WP_011637969_1] or SFRI_RS17885 [WP_011638899_1]

37. Nickel (+2) transport in via permease (no H+)
   Nickel [periplasm] -> Nickel [cytosol]
   Genes: corA [WP_011637944_1]

38. Zinc (Zn+2) transport out via proton antiport (periplasm)
   Zinc [cytosol] + H+ [periplasm] -> H+ [cytosol] + Zinc [periplasm]
   Genes: fieF [WP_011635804_1] or SFRI_RS12930 [WP_011637969_1] or SFRI_RS17885 [WP_011638899_1]

39. Zinc transport in via permease (no H+)
   Zinc [periplasm] -> Zinc [cytosol]

Genes: arsC, SFRI_RS01870, SFRI_RS17385, fieF, SFRI_RS12930, SFRI_RS17885, SFRI_RS15390, corA, SFRI_RS13855, SFRI_RS09465, feoB, SFRI_RS03255, SFRI_RS03260, SFRI_RS03265, tolC, trkA, SFRI_RS00080, SFRI_RS13245, SFRI_RS06650, SFRI_RS11585, SFRI_RS08400, SFRI_RS11800, mgtE, nhaB, nhaA, SFRI_RS09565, SFRI_RS06970, pstA, pstB, SFRI_RS14315, dauA